Organism: Arabidopsis thaliana
Source: MapMan bin assignment (PLAZA 5.0)

Pyrophosphorylase (3):
AT3G55590, AT4G30570, CYT1

Pyrophosphorylase activator (2):
- AT1G74910 (ADP-glucose pyrophosphorylase family protein)
- AT2G04650 (ADP-glucose pyrophosphorylase family protein)

Pyrophosphohydrolase (1):
- NUDT9 (nudix hydrolase homolog 9)

MapMan bin: Carbohydrate metabolism > nucleotide sugar biosynthesis > GDP-D-mannose biosynthesis
Identifier: 3.13.1
Parent bin: Carbohydrate metabolism > nucleotide sugar biosynthesis
Child terms with annotated genes: Carbohydrate metabolism > nucleotide sugar biosynthesis > GDP-D-mannose biosynthesis > GDP-D-mannose pyrophosphorylase (VTC1) (3); Carbohydrate metabolism > nucleotide sugar biosynthesis > GDP-D-mannose biosynthesis > GDP-D-mannose pyrophosphorylase activator (KONJAC) (2); Carbohydrate metabolism > nucleotide sugar biosynthesis > GDP-D-mannose biosynthesis > GDP-D-mannose pyrophosphohydrolase (NUDT9) (1)
